Organism: Paenibacillus uliginis N3/975. Proteins placed by automatic annotation (unreviewed entries).

Member: preQ1 synthase (EC 1.7.1.13). Genes: queF (SAMN05661091_4687, A0A1X7HNV4)
  7-aminomethyl-7-carbaguanine + 2 NADP(+) = 7-cyano-7-carbaguanine + 2 NADPH + 3 H(+) [RHEA:13409]
Member: tRNA-guanosine(34) preQ1 transglycosylase (EC 2.4.2.29). Genes: tgt (SAMN05661091_4537, A0A1X7HNV5)
  7-aminomethyl-7-carbaguanine + guanosine(34) in tRNA = 7-aminomethyl-7-carbaguanosine(34) in tRNA + guanine [RHEA:24104]
Member: S-adenosylmethionine:tRNA ribosyltransferase-isomerase (EC 2.4.99.17). Genes: queA (SAMN05661091_4538, A0A1X7HLV2)
  7-aminomethyl-7-carbaguanosine(34) in tRNA + S-adenosyl-L-methionine = epoxyqueuosine(34) in tRNA + adenine + L-methionine + 2 H(+) [RHEA:32155]

Pathway: tRNA-queuosine biosynthesis (trna modification) in Paenibacillus uliginis N3/975.
